Arginine biosynthesis - Gordonia otitidis
KEGG pathway goi00220
Organism: Gordonia otitidis (Prokaryotes > Bacteria > Actinomycetota > Gordonia)
Derived from the reference map by orthology, which does not show that the pathway is active here.
Class: Metabolism > Amino acid metabolism

## Ornithine biosynthesis, glutamate => ornithine (module M00028, complete in this genome)
1. L-Glutamate => N-Acetyl-L-glutamate. Acetyl-CoA + L-Glutamate <=> CoA + N-Acetyl-L-glutamate (R00259, EC 2.3.1.1). Catalysed by amino-acid N-acetyltransferase: LK459_22905; glutamate N-acetyltransferase / amino-acid N-acetyltransferase: argJ (LK459_20105); N-acetylglutamate synthase: LK459_06300.
2. N-Acetyl-L-glutamate => N-Acetyl-L-glutamate 5-phosphate. ATP + N-Acetyl-L-glutamate <=> ADP + N-Acetyl-L-glutamate 5-phosphate (R02649, EC 2.7.2.8). Catalysed by acetylglutamate kinase: argB (LK459_20110).
3. N-Acetyl-L-glutamate 5-phosphate => N-Acetyl-L-glutamate 5-semialdehyde. N-Acetyl-L-glutamate 5-semialdehyde + Orthophosphate + NADP+ <=> N-Acetyl-L-glutamate 5-phosphate + NADPH + H+ (R03443, EC 1.2.1.38). Catalysed by N-acetyl-gamma-glutamyl-phosphate reductase: argC (LK459_20100).
4. N-Acetyl-L-glutamate 5-semialdehyde => N-Acetylornithine. N-Acetylornithine + 2-Oxoglutarate <=> N-Acetyl-L-glutamate 5-semialdehyde + L-Glutamate (R02283, EC 2.6.1.11). Catalysed by acetylornithine/N-succinyldiaminopimelate aminotransferase: LK459_20115.
5. N-Acetylornithine => L-Ornithine. N-Acetylornithine + H2O <=> Acetate + L-Ornithine (R00669, EC 3.5.1.16). Catalysed by acetylornithine deacetylase: LK459_13200. Alternatively: N-Acetylornithine + L-Glutamate <=> L-Ornithine + N-Acetyl-L-glutamate (R02282, EC 2.3.1.35). Catalysed by glutamate N-acetyltransferase / amino-acid N-acetyltransferase: argJ.

## Arginine biosynthesis, ornithine => arginine (module M00844, complete in this genome)
1. Carbamoyl phosphate + L-Ornithine => L-Citrulline. Carbamoyl phosphate + L-Ornithine <=> Orthophosphate + L-Citrulline (R01398, EC 2.1.3.3). Catalysed by ornithine carbamoyltransferase: argF (LK459_20120).
2. L-Citrulline + L-Aspartate => N-(L-Arginino)succinate. ATP + L-Citrulline + L-Aspartate <=> AMP + Diphosphate + N-(L-Arginino)succinate (R01954, EC 6.3.4.5). Catalysed by argininosuccinate synthase: LK459_20130.
3. N-(L-Arginino)succinate => L-Arginine + Fumarate. N-(L-Arginino)succinate <=> Fumarate + L-Arginine (R01086, EC 4.3.2.1). Catalysed by argininosuccinate lyase: argH (LK459_20135).

## Ornithine-ammonia cycle (module M00978, partly present)
1. Ammonia => L-Glutamine. ATP + L-Glutamate + Ammonia <=> ADP + Orthophosphate + L-Glutamine (R00253, EC 6.3.1.2). Catalysed by glutamine synthetase: LK459_04005, glnT (LK459_09075), glnA (LK459_19070), glnA (LK459_19115).
2. L-Glutamine => Carbamoyl phosphate. 2 ATP + L-Glutamine + HCO3- + H2O <=> 2 ADP + Orthophosphate + L-Glutamate + Carbamoyl phosphate (R00575, EC 6.3.5.5). Catalysed by carbamoyl-phosphate synthase large subunit: carB (LK459_22165); carbamoyl-phosphate synthase small subunit: carA (LK459_22170).
3. Carbamoyl phosphate => L-Citrulline. Reaction R01398 (argF), as in step 1 of module M00844.
4. L-Citrulline => N-(L-Arginino)succinate. Reaction R01954 (LK459_20130), as in step 2 of module M00844.
5. N-(L-Arginino)succinate => L-Arginine. Reaction R01086 (argH), as in step 3 of module M00844.
6. L-Arginine => CO2 + Ammonia. Reaction R13308. No gene is listed for this step.

## Further reactions
- N-Acetyl-L-citrulline => L-Citrulline. N-Acetyl-L-citrulline + H2O <=> Acetate + L-Citrulline (R09107, EC 3.5.1.16). Catalysed by acetylornithine deacetylase: LK459_13200.
- L-Glutamate <=> Ammonia. L-Glutamate + NAD+ + H2O <=> 2-Oxoglutarate + Ammonia + NADH + H+ (R00243, EC 1.4.1.2). Catalysed by glutamate dehydrogenase: LK459_00600.
- L-Glutamate <=> Ammonia. L-Glutamate + NADP+ + H2O <=> 2-Oxoglutarate + Ammonia + NADPH + H+ (R00248, EC 1.4.1.4). Catalysed by glutamate dehydrogenase (NADP+): gdhA (LK459_21110).
- L-Arginine <=> L-Citrulline. L-Arginine + H2O <=> L-Citrulline + Ammonia (R00552, EC 3.5.3.6). Catalysed by arginine deiminase: LK459_03410, LK459_08020.
- L-Glutamine => Ammonia. L-Glutamine + H2O <=> L-Glutamate + Ammonia (R00256, EC 3.5.1.2, 6.3.5.5). Catalysed by glutaminase: glsA (LK459_00950); carbamoyl-phosphate synthase large subunit: carB; carbamoyl-phosphate synthase small subunit: carA; phosphoribosylformylglycinamidine synthase subunit PurQ / glutaminase: purQ (LK459_05475).
- Urea <=> Urea-1-carboxylate. ATP + Urea + HCO3- <=> ADP + Orthophosphate + Urea-1-carboxylate (R00774, EC 6.3.4.6). Catalysed by urea/guanidine carboxylase: LK459_15190.
- Urea-1-carboxylate => CO2. Urea-1-carboxylate + H2O <=> 2 CO2 + 2 Ammonia (R00005, EC 3.5.1.54). Catalysed by allophanate hydrolase: atzF (LK459_15195).
- Urea => Ammonia + HCO3-. Urea + 2 H2O <=> HCO3- + 2 Ammonia (R13420, EC 3.5.1.5). Catalysed by urease subunit alpha: LK459_20560; urease subunit beta: LK459_20555; urease subunit gamma: LK459_20550.
- 2-Oxoglutarate => L-Glutamate. L-Alanine + 2-Oxoglutarate <=> Pyruvate + L-Glutamate (R00258, EC 2.6.1.2). Catalysed by alanine-synthesizing transaminase: LK459_11805.

## Compounds on the reference map, across all species
CO2; Ammonia; L-Glutamate; 2-Oxoglutarate; L-Aspartate; L-Arginine; L-Glutamine; L-Ornithine; Urea; Fumarate; Carbamoyl phosphate; HCO3-; L-Citrulline; N-Acetylornithine; N-Acetyl-L-glutamate; Urea-1-carboxylate; N-Acetyl-L-glutamate 5-semialdehyde; N-(L-Arginino)succinate; N-Acetyl-L-glutamate 5-phosphate; N-Acetyl-L-citrulline; LysW-L-glutamate; LysW-L-glutamyl 5-phosphate; LysW-L-glutamate 5-semialdehyde; LysW-L-ornithine

## Modules complete in this genome
- Ornithine biosynthesis, glutamate => ornithine (M00028)
- Arginine biosynthesis, ornithine => arginine (M00844)

## Related pathways
- Citrate cycle (TCA cycle); Pyrimidine metabolism; Alanine, aspartate and glutamate metabolism; Arginine and proline metabolism; D-Amino acid metabolism; Nitrogen metabolism
